Amino acid metabolism > amino acid degradation > arginine > urease accessory protein activities > urease accessory protein (ureG)
Spirodela polyrhiza, MapMan bin assignment (MapMan store resource 545)

Identifier: 4.6.1.3.3
Parent bin: Amino acid metabolism > amino acid degradation > arginine > urease accessory protein activities

Genes assigned to this bin (1):
- spipo0g0023100
